Glycosphingolipid biosynthesis - globo and isoglobo series - Etheostoma spectabile (orangethroat darter)
KEGG pathway esp00603
Organism: Etheostoma spectabile (orangethroat darter) (Eukaryotes > Animals > Fishes > other Teleostei)
Derived from the reference map by orthology, which does not show that the pathway is active here.
Class: Metabolism > Glycan biosynthesis and metabolism

[Reactions]
  Lactosylceramide => iGb3-Cer. UDP-D-galactose + Lactosylceramide <=> UDP + iGb3-Cer (R11320, EC 2.4.1.87). Catalysed by alpha-1,3-galactosyltransferase 2: 116688624, 116691062, 116694142.
  iGb4-Cer => (Gal)2 (GalNAc)2 (Glc)1 (Cer)1. UDP-N-acetyl-D-galactosamine + iGb4-Cer <=> UDP + G02977 (R11322, EC 2.4.1.88). Catalysed by globoside alpha-N-acetylgalactosaminyltransferase: 116688117, 116692760.
  Globotriaosylceramide => Lactosylceramide. H2O + Globotriaosylceramide <=> D-Galactose + Lactosylceramide (R05961, EC 3.2.1.22). Catalysed by alpha-galactosidase: gla (116696733).
  Globoside => Globotriaosylceramide. H2O + Globoside <=> N-Acetyl-D-galactosamine + Globotriaosylceramide (R05963, EC 3.2.1.52). Catalysed by hexosaminidase: hexa (116694218), hexb (116704199).
  (Gal)4 (GalNAc)1 (Glc)1 (GlcNAc)1 (Cer)1 => (Gal)4 (GalNAc)1 (Glc)1 (GlcNAc)1 (LFuc)1 (Cer)1. GDP-L-fucose + G00103 <=> GDP + G00104 (R05904, EC 2.4.1.152). Catalysed by 4-galactosyl-N-acetylglucosaminide 3-alpha-L-fucosyltransferase: 116669661, 116674819, 116679803, 116701912, 116702039, 116702040.
  Galactosylgloboside => Monosialylgalactosylgloboside. CMP-N-acetylneuraminate + Galactosylgloboside <=> CMP + Monosialylgalactosylgloboside (R05967, EC 2.4.3.2). Catalysed by beta-galactoside alpha-2,3-sialyltransferase (sialyltransferase 4A): 116694326; beta-galactoside alpha-2,3-sialyltransferase (sialyltransferase 4B): st3gal2 (116693661).
  Monosialylgalactosylgloboside => V3(NeuAc)2-Gb5Cer. Monosialylgalactosylgloboside + CMP-N-acetylneuraminate <=> V3(NeuAc)2-Gb5Cer + CMP (R13175, EC 2.4.3.8). Catalysed by alpha-N-acetylneuraminate alpha-2,8-sialyltransferase (sialyltransferase 8A): st8sia1 (116673185).
  Globoside => Forssman antigen. UDP-N-acetyl-D-galactosamine + Globoside <=> UDP + Forssman antigen (R05965, EC 2.4.1.88). Catalysed by globoside alpha-N-acetylgalactosaminyltransferase: 116688117, 116692760.
  Forssman antigen => Globoside. H2O + Forssman antigen <=> N-Acetyl-D-galactosamine + Globoside (R05966, EC 3.2.1.49). Catalysed by alpha-N-acetylgalactosaminidase: 116699433, 116706565.
